Biosynthesis of unsaturated fatty acids in unclassified Veillonella (metagenomic species pangenome msp_1799)
Subsystem of Gut microbiome atlas model msp_1799, a genome-scale metabolic model of unclassified Veillonella (metagenomic species pangenome msp_1799). It holds 6 reactions.
The model file names no subsystems; reactions are grouped by the subsystem or pathway that their identifiers have in BiGG, VMH, KEGG or MetaCyc, so a group may be only a fragment of its pathway.

1. rxn07573, EC 1.1.1.-
   NADPH + H+ + 3-Oxostearoyl-CoA -> NADP + 3-Hydroxystearoyl-CoA  (cytosol)

2. fatty-acid-CoA thioesterase (octadecanoate), EC 3.1.2.2
   H2O + strcoa -> CoA + H+ + ocdca  (cytosol)

3. Oleoyl-CoA hydrolase, EC 3.1.2.2
   H2O + Oleoyl-CoA -> CoA + H+ + Oleate  (cytosol)

4. Linoleoyl-CoA hydrolase, EC 3.1.2.2
   H2O + Linoleoyl-CoA -> CoA + H+ + Linoleate  (cytosol)

5. rxn11713, EC 3.1.2.2
   H2O + alpha-Linolenoyl-CoA -> CoA + H+ + Linolenate  (cytosol)

6. rxn11716, EC 3.1.2.2
   H2O + gamma-Linolenoyl-CoA -> CoA + H+ + Gamolenic acid  (cytosol)